A KEGG organism pathway
Organism: Gallibacterium anatis (Prokaryotes > Bacteria > other Gammaproteobacteria > Gallibacterium)
Genes are placed on KEGG's reference pathway by orthology. The organism may not use every step.

## Reactions
  3-[(3aS,4S,5R,7aS)-5-Hydroxy-7a-methyl-1-oxooctahydro-1H-inden-4-yl]-3-oxopropanoyl-CoA => Acetyl-CoA + (3aS,4S,5R,7aS)-5-Hydroxy-7a-methyl-1-oxooctahydro-1H-indene-4-carboxyl-CoA. 3-[(3aS,4S,5R,7aS)-5-Hydroxy-7a-methyl-1-oxooctahydro-1H-inden-4-yl]-3-oxopropanoyl-CoA + CoA <=> (3aS,4S,5R,7aS)-5-Hydroxy-7a-methyl-1-oxooctahydro-1H-indene-4-carboxyl-CoA + Acetyl-CoA (R13479, EC 2.3.1.16). Catalysed by acetyl-CoA acyltransferase: UMN179_01472.
  9-Carboxy-6-methyl-3,7-dioxononanoyl-CoA => Acetyl-CoA + 7-Carboxy-4-methyl-5-oxoheptanoyl-CoA. 9-Carboxy-6-methyl-3,7-dioxononanoyl-CoA + CoA <=> 7-Carboxy-4-methyl-5-oxoheptanoyl-CoA + Acetyl-CoA (R13483, EC 2.3.1.16). Catalysed by acetyl-CoA acyltransferase: UMN179_01472.
  3,24-Dioxocholest-4-en-26-oyl-CoA => Propanoyl-CoA + 3-Oxochol-4-en-24-oyl-CoA. 3,24-Dioxocholest-4-en-26-oyl-CoA + CoA <=> 3-Oxochol-4-en-24-oyl-CoA + Propanoyl-CoA (R13467, EC 2.3.1.16). Catalysed by acetyl-CoA acyltransferase: UMN179_01472.
  3,22-Dioxochol-4-en-24-oyl-CoA => Acetyl-CoA + 3-Oxopregnene-20-carboxyl-CoA. 3,22-Dioxochol-4-en-24-oyl-CoA + CoA <=> 3-Oxopregnene-20-carboxyl-CoA + Acetyl-CoA (R13471, EC 2.3.1.16). Catalysed by acetyl-CoA acyltransferase: UMN179_01472.

This pathway is Steroid degradation - Gallibacterium anatis.
KEGG pathway gan00984
Class: Metabolism > Xenobiotics biodegradation and metabolism
